GMP biosynthesis in Buchananella hordeovulneris

Class: Purine metabolism. Proteins placed by automatic annotation (unreviewed entries).

Sub-pathway: GMP from XMP (L-Gln route)
Step 1 of 1: GMP synthase (glutamine-hydrolyzing) (EC 6.3.5.2). Genes: guaA (BSZ40_01450, A0A1Q5PZC7)
  XMP + L-glutamine + ATP + H2O = GMP + L-glutamate + AMP + diphosphate + 2 H(+) [RHEA:11680]
